# Carbon fixation in photosynthetic organisms - Acinetobacter zhairuonensis
KEGG pathway azu00710
Organism: Acinetobacter zhairuonensis (Prokaryotes > Bacteria > other Gammaproteobacteria > Acinetobacter)
Projected from a reference pathway through KEGG orthologs, so not all of it need apply to this organism.
Only part of this genome's gene assignments is listed here.
Class: Metabolism > Energy metabolism

CAM (Crassulacean acid metabolism), dark (module M00168, complete in this genome)
1. Phosphoenolpyruvate + CO2 => Oxaloacetate. Orthophosphate + Oxaloacetate <=> H2O + Phosphoenolpyruvate + CO2 (R00345, EC 4.1.1.31). Catalysed by phosphoenolpyruvate carboxylase: ppc (ACJQW4_05380).
2. Oxaloacetate => (S)-Malate. (S)-Malate + NAD+ <=> Oxaloacetate + NADH + H+ (R00342, EC 1.1.1.37). Catalysed by malate dehydrogenase: ACJQW4_07275.

Further reactions
D-Glyceraldehyde 3-phosphate <=> Glycerone phosphate (R01015, EC 5.3.1.1). Catalysed by triosephosphate isomerase (TIM): tpiA (ACJQW4_03665).
D-Fructose 6-phosphate + D-Glyceraldehyde 3-phosphate <=> D-Erythrose 4-phosphate + D-Xylulose 5-phosphate (R01067, EC 2.2.1.1). Catalysed by transketolase: tkt (ACJQW4_15515).
Sedoheptulose 7-phosphate + D-Glyceraldehyde 3-phosphate <=> D-Ribose 5-phosphate + D-Xylulose 5-phosphate (R01641, EC 2.2.1.1). Catalysed by transketolase: tkt.
D-Ribose 5-phosphate <=> D-Ribulose 5-phosphate (R01056, EC 5.3.1.6). Catalysed by ribose 5-phosphate isomerase A: rpiA (ACJQW4_14705).

Modules complete in this genome
CAM (Crassulacean acid metabolism), dark (M00168)
